Organism: Erigeron canadensis
Source: MapMan bin assignment (PLAZA 5.0)

Catalytic component PP4c (2):
ECA240G3671 ECA246G3870

Regulatory component PP4R2L (1):
ECA246G2850

Regulatory component PP4R3 (2):
ECA246G3006, ECA248G1285

MapMan bin: Protein modification > phosphorylation > protein serine/threonine phosphatase superfamily > PPP Fe-Zn-dependent phosphatase families > PP4-class phosphatase complex
Identifier: 18.4.25.1.3
Parent bin: Protein modification > phosphorylation > protein serine/threonine phosphatase superfamily > PPP Fe-Zn-dependent phosphatase families
Child terms with annotated genes: Protein modification > phosphorylation > protein serine/threonine phosphatase superfamily > PPP Fe-Zn-dependent phosphatase families > PP4-class phosphatase complex > catalytic component PP4c (2); Protein modification > phosphorylation > protein serine/threonine phosphatase superfamily > PPP Fe-Zn-dependent phosphatase families > PP4-class phosphatase complex > regulatory component PP4R2L (1); Protein modification > phosphorylation > protein serine/threonine phosphatase superfamily > PPP Fe-Zn-dependent phosphatase families > PP4-class phosphatase complex > regulatory component PP4R3 (2)
